Organism: Neophocaena asiaeorientalis asiaeorientalis. Proteins placed by automatic annotation (unreviewed entries).

Member: aminocarboxymuconate-semialdehyde decarboxylase (EC 4.1.1.45). Genes: ACMSD (A0A341CYP0)
  (2Z,4Z)-2-amino-3-carboxymuconate 6-semialdehyde + H(+) = 2-aminomuconate 6-semialdehyde + CO2 [RHEA:16557]

Pathway: quinolate metabolism (secondary metabolite metabolism) in Neophocaena asiaeorientalis asiaeorientalis.
